Lipids in Fibrisoma limi BUZ 3
Subsystem of EMBL GEMs Fibrisoma limi BUZ 3, a genome-scale metabolic model of Fibrisoma limi BUZ 3. It holds 7 reactions and 8 genes.
The model file names no subsystems; reactions are grouped by the subsystem or pathway that their identifiers have in BiGG, VMH, KEGG or MetaCyc, so a group may be only a fragment of its pathway.

1. Acetyl CoA C acyltransferase  decanoyl CoA (ACACT5r_1), EC 2.3.1.16
   Acetyl-CoA + Decanoyl CoA ⇌ 3-Oxododecanoyl-CoA + CoA  (cytosol)
   Genes: WP_009285475.1

2. Acetyl CoA C acyltransferase  dodecanoyl CoA (ACACT6r_1)
   Acetyl-CoA + Dodecanoyl CoA n C120CoA ⇌ 3-Oxotetradecanoyl-CoA + CoA  (cytosol)
   Genes: WP_009285475.1

3. Acyl CoA dehydrogenase  2 methylbutnoyl CoA (ACOAD20), EC 1.3.99.2
   O2 + 2 2-Methylbutanoyl-CoA → 2 H2O + 2 Trans-2-Methylbut-2-enoyl-CoA  (cytosol)
   Genes: WP_009283736.1 or WP_009285476.1 or WP_040006392.1

4. Acyl CoA dehydrogenase  decanoyl CoA (ACOAD4_1), EC 1.1.1, 1.3.99.3
   NAD+ + Decanoyl CoA ⇌ Trans-Dec-2-enoyl-CoA + H+ + NADH  (cytosol)
   Genes: WP_009283736.1 or WP_009285276.1

5. Acyl CoA dehydrogenase  dodecanoyl CoA (ACOAD5_1)
   NAD+ + Dodecanoyl CoA n C120CoA ⇌ H+ + NADH + Trans Dodec 2 enoyl CoA  (cytosol)
   Genes: WP_009283736.1 or WP_009285276.1

6. 3 hydroxyacyl CoA dehydrogenase (HACOADr)
   NAD+ + 3-Hydroxy-2-methylpropanoate → H+ + NADH + S Methylmalonate semialdehyde  (cytosol)
   Genes: WP_009284660.1

7. B-ketoacyl synthetase (n-C14:0) (KAS2), EC 2.3.1.41
   Acetyl-CoA + 17 H+ + 6 Malonyl-CoA + 12 NADPH → 6 CO2 + 7 CoA + 5 H2O + 12 NADP+ + Tetradecanoate (n-C14:0)  (cytosol)
   Genes: WP_009282136.1 and WP_009284999.1